Organism: Halocatena pleomorpha. Proteins placed by automatic annotation (unreviewed entries).

Sub-pathway: (S)-dihydroorotate from bicarbonate
Step 1 of 3: carbamoyl-phosphate synthase (glutamine-hydrolyzing) (EC 6.3.5.5); glutaminase (EC 3.5.1.2). Genes: carA (EIK79_10340, A0A3P3R9Z0)
  hydrogencarbonate + L-glutamine + 2 ATP + H2O = carbamoyl phosphate + L-glutamate + 2 ADP + phosphate + 2 H(+) [RHEA:18633]
  L-glutamine + H2O = L-glutamate + NH4(+) [RHEA:15889]
Step 2 of 3: aspartate carbamoyltransferase (EC 2.1.3.2). Genes: pyrB (EIK79_09450, A0A3P3RAJ9)
  carbamoyl phosphate + L-aspartate = N-carbamoyl-L-aspartate + phosphate + H(+) [RHEA:20013]
Step 3 of 3: dihydroorotase (EC 3.5.2.3). Genes: pyrC (EIK79_14420, A0A3P3R693)
  (S)-dihydroorotate + H2O = N-carbamoyl-L-aspartate + H(+) [RHEA:24296]

Sub-pathway: orotate from (S)-dihydroorotate (quinone route)
Step 1 of 1: dihydroorotate dehydrogenase (quinone) (EC 1.3.5.2). Genes: pyrD (EIK79_04755, A0A3P3RI36)
  (S)-dihydroorotate + a quinone = orotate + a quinol [RHEA:30187]

Sub-pathway: UMP from orotate
Step 1 of 2: orotate phosphoribosyltransferase (EC 2.4.2.10). Genes: pyrE (EIK79_08875, A0A3P3RBA8)
  orotidine 5'-phosphate + diphosphate = orotate + 5-phospho-alpha-D-ribose 1-diphosphate [RHEA:10380]
Step 2 of 2: orotidine-5'-phosphate decarboxylase (EC 4.1.1.23). Genes: pyrF (EIK79_10150, A0A3P3R9Y3)
  orotidine 5'-phosphate + H(+) = UMP + CO2 [RHEA:11596]

Pathway: UMP biosynthesis via de novo pathway (pyrimidine metabolism) in Halocatena pleomorpha.
